# Nucleotide metabolism > pyrimidines > catabolism > pseudouridine catabolic pathway > pseudouridine monophosphate glycosylase (PUMY)

Organism: Citrus clementina
Source: MapMan bin assignment (PLAZA 5.0)

Genes assigned to this bin (1):
- LOC18050541 (pseudouridine-5'-phosphate glycosidase)

Identifier: 6.2.4.7.2
Parent bin: Nucleotide metabolism > pyrimidines > catabolism > pseudouridine catabolic pathway
